Glutathione metabolism - Leptospira weilii
KEGG pathway lwl00480
Organism: Leptospira weilii (Prokaryotes > Bacteria > Spirochaetota > Leptospira)
Derived from the reference map by orthology, which does not show that the pathway is active here.
Class: Metabolism > Metabolism of other amino acids

Reactions
- L-Glutamate => gamma-L-Glutamyl-L-cysteine. ATP + L-Glutamate + L-Cysteine <=> ADP + Orthophosphate + gamma-L-Glutamyl-L-cysteine (R00894, EC 6.3.2.2). Catalysed by glutamate---cysteine ligase: gshA (FHG68_09295).
- Glutathione => Glutathione disulfide. Hydrogen peroxide + 2 Glutathione <=> Glutathione disulfide + 2 H2O (R00274, EC 1.11.1.9). Catalysed by glutathione peroxidase: FHG68_03210, FHG68_19115.
- Glutathione => Cys-Gly + L-Glutamate. Glutathione + H2O <=> Cys-Gly + L-Glutamate (R00494, EC 3.4.19.13). Catalysed by gamma-glutamyltranspeptidase / glutathione hydrolase: ggt (FHG68_09290).
- Cys-Gly => Glycine + L-Cysteine. Cys-Gly + H2O <=> L-Cysteine + Glycine (R00899, EC 3.4.11.1, 3.4.11.2). Catalysed by leucyl aminopeptidase: FHG68_04960; aminopeptidase N: FHG68_14705.
- Glutathione + L-Amino acid => (5-L-Glutamyl)-L-amino acid + Cys-Gly. Glutathione + L-Amino acid <=> Cys-Gly + (5-L-Glutamyl)-L-amino acid (R01262, EC 2.3.2.2). Catalysed by gamma-glutamyltranspeptidase / glutathione hydrolase: ggt.
- RX + Glutathione => R-S-Glutathione. RX + Glutathione <=> Halide + R-S-Glutathione (R03522, EC 2.5.1.18). Catalysed by glutathione S-transferase: FHG68_12330, FHG68_15420.
- R-S-Glutathione => R-S-Cysteinylglycine + L-Glutamate. R-S-Glutathione + H2O <=> R-S-Cysteinylglycine + L-Glutamate (R03916, EC 2.3.2.2). Catalysed by gamma-glutamyltranspeptidase / glutathione hydrolase: ggt.
- R-S-Cysteinylglycine => S-Substituted L-cysteine + Glycine. R-S-Cysteinylglycine + H2O <=> S-Substituted L-cysteine + Glycine (R04951, EC 3.4.11.1, 3.4.11.2). Catalysed by leucyl aminopeptidase: FHG68_04960; aminopeptidase N: FHG68_14705.
- NADP+ => NADPH. Isocitrate + NADP+ <=> 2-Oxoglutarate + CO2 + NADPH + H+ (R00267, EC 1.1.1.42). Catalysed by isocitrate dehydrogenase: FHG68_01635, FHG68_18355.
- Putrescine => Spermidine. S-Adenosylmethioninamine + Putrescine <=> 5'-Methylthioadenosine + Spermidine (R01920, EC 2.5.1.16). Catalysed by spermidine synthase: FHG68_16610, speE (FHG68_20625).
- Cadaverine => Aminopropylcadaverine. S-Adenosylmethioninamine + Cadaverine <=> 5'-Methylthioadenosine + Aminopropylcadaverine (R08359, EC 2.5.1.16). Catalysed by spermidine synthase: FHG68_16610, speE.
